Glycosylphosphatidylinositol-anchor biosynthesis in Aspergillus saccharolyticus JOP 1030-1

Class: Glycolipid biosynthesis. Proteins placed by automatic annotation (unreviewed entries).

Other members. Genes: BP01DRAFT_225080 (A0A318Z037), BP01DRAFT_210454 (A0A318Z269), BP01DRAFT_143058 (A0A318Z6I2), BP01DRAFT_369170 (A0A318Z982), BP01DRAFT_358372 (A0A318ZBC8), BP01DRAFT_373576 (A0A318ZF13), BP01DRAFT_317962 (A0A318ZG92), BP01DRAFT_346592 (A0A318ZGB7), BP01DRAFT_359135 (A0A318ZGW6), BP01DRAFT_358284 (A0A318ZJD4), BP01DRAFT_335388 (A0A318ZJQ5), BP01DRAFT_354968 (A0A318ZK80), BP01DRAFT_296641 (A0A318ZLD8), BP01DRAFT_333655 (A0A318ZNY8), BP01DRAFT_388012 (A0A318ZQI1), BP01DRAFT_400645 (A0A318ZRK6), BP01DRAFT_383908 (A0A318ZVF2), BP01DRAFT_318449 (A0A319A0G6), BP01DRAFT_389924 (A0A319ALB0), BP01DRAFT_370884 (A0A319AT81)
